A KEGG organism pathway
Organism: Iocasia frigidifontis (Prokaryotes > Bacteria > Clostridia > Iocasia)
Projected from a reference pathway through KEGG orthologs, so not all of it need apply to this organism.

Reactions:
- L-Arginine <=> D-Arginine (R00567, EC 5.1.1.10). Catalysed by amino-acid racemase: GM661_05655.
- L-Alanine <=> D-Alanine (R00401, EC 5.1.1.1). Catalysed by alanine racemase: alr (GM661_04045), alr (GM661_15430).
- D-Alanine => D-Alanyl-D-alanine. ATP + 2 D-Alanine <=> ADP + Orthophosphate + D-Alanyl-D-alanine (R01150, EC 6.3.2.4). Catalysed by D-alanine-D-alanine ligase: GM661_08605.
- L-Glutamine <=> D-Glutamine (R00579, EC 5.1.1.10). Catalysed by amino-acid racemase: GM661_05655.
- D-Glutamate => UDP-N-acetylmuramoyl-L-alanyl-D-glutamate. ATP + UDP-N-acetylmuramoyl-L-alanine + D-Glutamate <=> ADP + Orthophosphate + UDP-N-acetylmuramoyl-L-alanyl-D-glutamate (R02783, EC 6.3.2.9). Catalysed by UDP-N-acetylmuramoylalanine--D-glutamate ligase: murD (GM661_08660).
- L-Glutamate <=> D-Glutamate (R00260, EC 5.1.1.3). Catalysed by glutamate racemase: murI (GM661_04440).
- L-Serine <=> D-Serine (R00589, EC 5.1.1.10). Catalysed by amino-acid racemase: GM661_05655.
- L-Ornithine <=> D-Ornithine (R00672, EC 5.1.1.10, 5.1.1.12). Catalysed by ornithine racemase: GM661_01810; amino-acid racemase: GM661_05655.
- L-Cysteine <=> D-Cysteine (R00903, EC 5.1.1.10). Catalysed by amino-acid racemase: GM661_05655.
- LL-2,6-Diaminoheptanedioate <=> meso-2,6-Diaminoheptanedioate (R02735, EC 5.1.1.7). Catalysed by diaminopimelate epimerase: GM661_10060.
- meso-2,6-Diaminoheptanedioate => L-Lysine. meso-2,6-Diaminoheptanedioate <=> L-Lysine + CO2 (R00451, EC 4.1.1.20). Catalysed by diaminopimelate decarboxylase: lysA (GM661_03130).
- L-Lysine <=> D-Lysine (R00460, EC 5.1.1.10). Catalysed by amino-acid racemase: GM661_05655.
- D-Lysine <=> (2R,5S)-2,5-Diaminohexanoate (R02852, EC 5.4.3.3). Catalysed by beta-lysine 5,6-aminomutase alpha subunit: GM661_14625; beta-lysine 5,6-aminomutase beta subunit: GM661_14620.

Name of this pathway: D-Amino acid metabolism - Iocasia frigidifontis
KEGG pathway ifn00470
Class: Metabolism > Metabolism of other amino acids
